Glycerolipid metabolism - Ips typographus (European spruce bark beetle)
KEGG pathway ity00561
Organism: Ips typographus (European spruce bark beetle)
Projected from a reference pathway through KEGG orthologs, so not all of it need apply to this organism.
Only part of this genome's gene assignments is listed here.
Class: Metabolism > Lipid metabolism

[Triacylglycerol biosynthesis (module M00089, partly present)]
1) sn-Glycerol 3-phosphate => 1-Acyl-sn-glycerol 3-phosphate. Reaction R00851.
2) 1-Acyl-sn-glycerol 3-phosphate => Phosphatidate. Phosphatidate + CoA <=> 1-Acyl-sn-glycerol 3-phosphate + Acyl-CoA (R02241, EC 2.3.1.51). Catalysed by lysophosphatidic acid acyltransferase / lysophosphatidylinositol acyltransferase: 145734042.
3) Phosphatidate => 1,2-Diacyl-sn-glycerol. Phosphatidate + H2O <=> 1,2-Diacyl-sn-glycerol + Orthophosphate (R02239, EC 3.1.3.4). Catalysed by phosphatidate phosphatase LPIN: Lpin (145740591).
4) 1,2-Diacyl-sn-glycerol => Triacylglycerol. Reaction R02251.

[Further reactions]
* 1-Acylglycerol => 1,2-Diacyl-sn-glycerol. Acyl-CoA + 1-Acylglycerol <=> CoA + 1,2-Diacyl-sn-glycerol (R03755, EC 2.3.1.22). Catalysed by DGAT1/2-independent enzyme synthesizing storage lipids: 145724094.
* 1,2-Diacyl-sn-glycerol => Phosphatidate. ATP + 1,2-Diacyl-sn-glycerol <=> ADP + Phosphatidate (R02240, EC 2.7.1.107). Catalysed by diacylglycerol kinase (ATP): Dgk (145740607).
* 1-Acylglycerol => 1,2-Diacyl-sn-glycerol. 2,3-Dehydroacyl-CoA + 1-Acylglycerol <=> CoA + 1,2-Diacyl-sn-glycerol (R03756, EC 2.3.1.22). Catalysed by DGAT1/2-independent enzyme synthesizing storage lipids: 145724094.
* Glycerol <=> D-Glyceraldehyde. Glycerol + NADP+ <=> D-Glyceraldehyde + NADPH + H+ (R01041, EC 1.1.1.2). Catalysed by alcohol dehydrogenase (NADP+): 145729123.
